A KEGG organism pathway
Organism: Pseudoalteromonas luteoviolacea (Prokaryotes > Bacteria > other Gammaproteobacteria > Pseudoalteromonas)
Derived from the reference map by orthology, which does not show that the pathway is active here.

## Reactions
* L-Aspartate => L-Asparagine. ATP + L-Aspartate + Ammonia <=> AMP + Diphosphate + L-Asparagine (R00483, EC 6.3.1.1). Catalysed by aspartate--ammonia ligase: S4054249_03360.
* L-Asparagine => L-Aspartate. L-Asparagine + H2O <=> L-Aspartate + Ammonia (R00485, EC 3.5.1.1). Catalysed by L-asparaginase: ansA (S4054249_10925); L-asparaginase / beta-aspartyl-peptidase: S4054249_08745.
* 3-Cyano-L-alanine => gamma-Glutamyl-beta-cyanoalanine. 3-Cyano-L-alanine + L-Glutamate <=> gamma-Glutamyl-beta-cyanoalanine + H2O (R03970, EC 2.3.2.2). Catalysed by gamma-glutamyltranspeptidase / glutathione hydrolase: S4054249_10295.
* 3-Aminopropiononitrile => gamma-Glutamyl-beta-aminopropiononitrile. 3-Aminopropiononitrile + L-Glutamate <=> gamma-Glutamyl-beta-aminopropiononitrile + H2O (R03971, EC 2.3.2.2). Catalysed by gamma-glutamyltranspeptidase / glutathione hydrolase: S4054249_10295.
* Dhurrin => (S)-4-Hydroxymandelonitrile. Dhurrin + H2O <=> (S)-4-Hydroxymandelonitrile + beta-D-Glucose (R10035, EC 3.2.1.21). Catalysed by beta-glucosidase: S4054249_10040.
* Glycine <=> L-Serine. 5,10-Methylenetetrahydrofolate + Glycine + H2O <=> Tetrahydrofolate + L-Serine (R00945, EC 2.1.2.1). Catalysed by glycine hydroxymethyltransferase: glyA (S4054249_05460).
* Glycine => Hydrogen cyanide. Glycine + 2 Acceptor <=> Hydrogen cyanide + CO2 + 2 Reduced acceptor (R05704, EC 1.4.99.5). Catalysed by hydrogen cyanide synthase HcnA: S4054249_17870; hydrogen cyanide synthase HcnB: S4054249_17865; hydrogen cyanide synthase HcnC: S4054249_17860.
* Prunasin => Mandelonitrile. Prunasin + H2O <=> Mandelonitrile + D-Glucose (R02558, EC 3.2.1.21). Catalysed by beta-glucosidase: S4054249_10040.
* Amygdalin => Prunasin. Prunasin + D-Glucose <=> Amygdalin + H2O (R02985, EC 3.2.1.21). Catalysed by beta-glucosidase: S4054249_10040.
* Lotaustralin => (2R)-2-Hydroxy-2-methylbutanenitrile. Lotaustralin + H2O <=> (2R)-2-Hydroxy-2-methylbutanenitrile + beta-D-Glucose (R10039, EC 3.2.1.21). Catalysed by beta-glucosidase: S4054249_10040.
* Linamarin => Acetone cyanohydrin. Linamarin + H2O <=> Acetone cyanohydrin + beta-D-Glucose (R10040, EC 3.2.1.21). Catalysed by beta-glucosidase: S4054249_10040.

The pathway described above: Cyanoamino acid metabolism - Pseudoalteromonas luteoviolacea
KEGG pathway plz00460
Class: Metabolism > Metabolism of other amino acids
